# alpha-Linolenic acid metabolism - Euwallacea similis
KEGG pathway esim00592
Organism: Euwallacea similis (Eukaryotes > Animals > Insects > Coleoptera)
Derived from the reference map by orthology, which does not show that the pathway is active here.
Class: Metabolism > Lipid metabolism

Reactions:
OPC8-CoA => trans-2-Enoyl-OPC8-CoA. OPC8-CoA + FAD <=> trans-2-Enoyl-OPC8-CoA + FADH2 (R07888, EC 1.3.3.6). Catalysed by acyl-CoA oxidase: 136408269, 136408987, 136408995, 136409018, 136409278.
OPC6-CoA => trans-2-Enoyl-OPC6-CoA. OPC6-CoA + FAD <=> trans-2-Enoyl-OPC6-CoA + FADH2 (R07892, EC 1.3.3.6). Catalysed by acyl-CoA oxidase: 136408269, 136408987, 136408995, 136409018, 136409278.
OPC4-CoA => trans-2-Enoyl-OPC4-CoA. OPC4-CoA + FAD <=> trans-2-Enoyl-OPC4-CoA + FADH2 (R07896, EC 1.3.3.6). Catalysed by acyl-CoA oxidase: 136408269, 136408987, 136408995, 136409018, 136409278.
Phosphatidylcholine => (9Z,12Z,15Z)-Octadecatrienoic acid. Phosphatidylcholine + H2O <=> 1-Acyl-sn-glycero-3-phosphocholine + (9Z,12Z,15Z)-Octadecatrienoic acid (R07859, EC 3.1.1.4). Catalysed by secretory phospholipase A2: 136409160, GIIIspla2 (136409240), 136412565, 136414350, GXIVsPLA2 (136417154); calcium-independent phospholipase A2: iPLA2-VIA (136411587).
